Amino acid metabolism > biosynthesis > glutamate family > histidine > histidinol-phosphate phosphatase
Miscanthus sinensis, MapMan bin assignment (PLAZA 5.0)

Identifier: 4.1.1.2.8
Parent bin: Amino acid metabolism > biosynthesis > glutamate family > histidine

Genes assigned to this bin (4):
Misin06G100400, Misin06G100600, Misin06G092300, Misin05G118700
